Ubiquinone biosynthesis in Pseudodonghicola xiamenensis

Class: Cofactor biosynthesis. Proteins placed by automatic annotation (unreviewed entries).

Member: 4-hydroxybenzoate polyprenyltransferase (EC 2.5.1.39). Genes: ubiA (GCM10010961_10970, A0A8J3H452)
  all-trans-octaprenyl diphosphate + 4-hydroxybenzoate = 4-hydroxy-3-(all-trans-octaprenyl)benzoate + diphosphate [RHEA:27782]
Member: 2-methoxy-6-polyprenyl-1,4-benzoquinol methylase (EC 2.1.1.201); demethylmenaquinone methyltransferase (EC 2.1.1.163). Genes: ubiE (GCM10010961_06870, A0A8J3H4S2)
  a 2-methoxy-6-(all-trans-polyprenyl)benzene-1,4-diol + S-adenosyl-L-methionine = a 5-methoxy-2-methyl-3-(all-trans-polyprenyl)benzene-1,4-diol + S-adenosyl-L-homocysteine + H(+) [RHEA:28286]
  a 2-demethylmenaquinol + S-adenosyl-L-methionine = a menaquinol + S-adenosyl-L-homocysteine + H(+) [RHEA:42640]
Member: 3-demethylubiquinol 3-O-methyltransferase (EC 2.1.1.64); 2-polyprenyl-6-hydroxyphenol methylase (EC 2.1.1.222). Genes: ubiG (GCM10010961_07560, A0A8J3MBC2)
  a 3-demethylubiquinol + S-adenosyl-L-methionine = a ubiquinol + S-adenosyl-L-homocysteine + H(+) [RHEA:44380]
  a 3-(all-trans-polyprenyl)benzene-1,2-diol + S-adenosyl-L-methionine = a 2-methoxy-6-(all-trans-polyprenyl)phenol + S-adenosyl-L-homocysteine + H(+) [RHEA:31411]
Other members. Genes: aarF (GCM10010961_06880, A0A8J3H3D2), GCM10010961_09150 (A0A8J3H5Y8), GCM10010961_29860 (A0A8J3MFN4)
